Organism: Oryza sativa ssp. japonica
Source: MapMan bin assignment (PLAZA 5.0)

Component (1):
LOC4327689

Component (1):
- LOC4329134 (negative regulator of systemic acquired resistance SNI1)

MapMan bin: DNA damage response > homologous recombination repair (HR) > Smc5-Smc6 complex > NSE5-NSE6 subcomplex
Identifier: 14.3.6.3
Parent bin: DNA damage response > homologous recombination repair (HR) > Smc5-Smc6 complex
Child terms with annotated genes: DNA damage response > homologous recombination repair (HR) > Smc5-Smc6 complex > NSE5-NSE6 subcomplex > component NSE5 (1); DNA damage response > homologous recombination repair (HR) > Smc5-Smc6 complex > NSE5-NSE6 subcomplex > component NSE6/SNI1 (1)
